NADH dehydrogenase in Geomonas paludis RG22

Genome GCF_023221575.1 (Thermodesulfobacteriota); 14 of 15 orthologous groups present.

- NuoB, NADH:ubiquinone oxidoreductase 20 kD subunit (chain B) or related Fe-S oxidoreductase (COG0377; EC 7.1.1.2): M1B72_RS00850 (WP_183343841.1, 170 aa), M1B72_RS21425 (WP_183344465.1, 794 aa)
- NuoD, NADH:ubiquinone oxidoreductase 49 kD subunit (chain D) (COG0649; EC 7.1.1.2): M1B72_RS00860 (WP_183343837.1, 389 aa), M1B72_RS21005 (WP_248646790.1, 360 aa), M1B72_RS21425 (WP_183344465.1, 794 aa)
- NuoK, NADH:ubiquinone oxidoreductase subunit 11 or 4L (chain K) (COG0713; EC 7.1.1.2): M1B72_RS00895 (WP_183343823.1, 100 aa), M1B72_RS21465 (WP_183344449.1, 102 aa)
- NuoA, NADH:ubiquinone oxidoreductase subunit 3 (chain A) (COG0838; EC 7.1.1.2): M1B72_RS00845 (WP_183343843.1, 118 aa), M1B72_RS21420 (WP_183344467.1, 133 aa)
- NuoJ, NADH:ubiquinone oxidoreductase subunit 6 (chain J) (COG0839; EC 7.1.1.2): M1B72_RS00890 (WP_183343825.1, 167 aa), M1B72_RS21460 (WP_248646810.1, 161 aa)
- NuoC, NADH:ubiquinone oxidoreductase 27 kD subunit (chain C) (COG0852; EC 7.1.1.2): M1B72_RS00855 (WP_183343839.1, 161 aa), M1B72_RS21010 (WP_248646791.1, 225 aa), M1B72_RS21425 (WP_183344465.1, 794 aa)
- NuoH, NADH:ubiquinone oxidoreductase subunit 1 (chain H) (COG1005; EC 7.1.1.2): M1B72_RS00880 (WP_183343829.1, 349 aa), M1B72_RS21445 (WP_248646808.1, 329 aa)
- NuoN, NADH:ubiquinone oxidoreductase subunit 2 (chain N) (COG1007; EC 7.1.1.2): M1B72_RS00910 (WP_183343817.1, 484 aa), M1B72_RS21485 (WP_183344444.1, 464 aa)
- NuoM, NADH:ubiquinone oxidoreductase subunit 4 (chain M) (COG1008; EC 7.1.1.2): M1B72_RS00905 (WP_183343819.1, 559 aa), M1B72_RS21475 (WP_183344445.1, 492 aa)
- NuoL, Membrane H+-translocase/NADH:ubiquinone oxidoreductase subunit 5 (chain L)/Multisubunit Na+/H+ antiporter, MnhA subunit (COG1009; EC 7.1.1.2): M1B72_RS00900 (WP_183343821.1, 667 aa), M1B72_RS21470 (WP_183344447.1, 625 aa)
- NuoG, NADH dehydrogenase/NADH:ubiquinone oxidoreductase 75 kD subunit (chain G) (COG1034; EC 7.1.1.2): M1B72_RS21440 (WP_183344459.1, 645 aa)
- NuoI, Formate hydrogenlyase subunit 6/NADH:ubiquinone oxidoreductase 23 kD subunit (chain I) (COG1143; EC 7.1.1.2): M1B72_RS00020 (WP_183344153.1, 314 aa), M1B72_RS00025 (WP_183344151.1, 336 aa), M1B72_RS00320 (WP_183344040.1, 1238 aa), M1B72_RS00885 (WP_183343827.1, 132 aa), M1B72_RS03825 (WP_183349696.1, 435 aa), M1B72_RS05875 (WP_183348903.1, 455 aa), M1B72_RS06500 (WP_183349138.1, 449 aa), M1B72_RS06850 (WP_183346822.1, 447 aa), M1B72_RS07405 (WP_183346764.1, 441 aa), M1B72_RS10295 (WP_183346266.1, 56 aa), M1B72_RS11340 (WP_183349995.1, 437 aa), M1B72_RS15555 (WP_282578114.1, 59 aa), M1B72_RS16125 (WP_183347797.1, 252 aa), M1B72_RS21015 (WP_248646792.1, 300 aa), M1B72_RS21455 (WP_248646809.1, 176 aa)
- NuoF, NADH:ubiquinone oxidoreductase, NADH-binding 51 kD subunit (chain F) (COG1894; EC 7.1.1.2): M1B72_RS00870 (WP_183343833.1, 593 aa), M1B72_RS18395 (WP_248646695.1, 670 aa), M1B72_RS21435 (WP_183344461.1, 420 aa)
- NuoE, NADH:ubiquinone oxidoreductase 24 kD subunit (chain E) (COG1905; EC 7.1.1.2): M1B72_RS00865 (WP_183343835.1, 168 aa), M1B72_RS21430 (WP_183344463.1, 157 aa)
Not found in this genome: NDUFA12 (COG3761)
